Cholesterol metabolism in Anaerovorax odorimutans DSM 5092
Subsystem of AGORA2 Anaerovorax odorimutans DSM 5092, a genome-scale metabolic model of Anaerovorax odorimutans DSM 5092, version 2.01. It holds 4 reactions and 4 genes.

1. Dimethylallyltranstransferase, EC 2.5.1.1
   Dimethylallyl diphosphate + Isopentenyl diphosphate → Geranyl diphosphate + Diphosphate  (cytosol)
   Genes: unknown gene and K292_RS0102930 and unknown genes
   Rhea 22411; KEGG R01658; MetaNetX MNXR97512

2. Geranyltranstransferase, EC 2.5.1.10
   Geranyl diphosphate + Isopentenyl diphosphate → Farnesyl diphosphate + Diphosphate  (cytosol)
   Genes: unknown genes and K292_RS0102930 and unknown gene
   Rhea 19364; KEGG R02003; MetaNetX MNXR99634

3. Farnesyltranstransferase, EC 2.5.1.29
   Farnesyl diphosphate + Isopentenyl diphosphate → 2-trans,6-trans,10-trans-geranylgeranyl diphosphate(3-) + Diphosphate  (cytosol)
   Genes: K292_RS0114090
   MetaNetX MNXR55435

4. Farnesyltranstransferase (Trans, Trans, Cis-Geranylgeranyl Diphosphate-Generating), EC 2.5.1.-
   Farnesyl diphosphate + Isopentenyl diphosphate → Diphosphate + trans,trans,cis-Geranylgeranyl diphosphate  (cytosol)
   Genes: K292_RS0111490 or K292_RS0101175
   MetaNetX MNXR99666